Organism: Mus musculus (translated from human by orthology)
Modification: phosphorylation
Evidence: text mining, prediction, high-throughput screens or automatic expansion of pathway diagrams; not curated as such by hand; the effect may be indirect

Proteins and sites reported downstream:
1. Eif6: Ser235 [REACH; PMID 34016142]
2. [this protein]: Tyr52 [REACH; PMID 23652203]

Upstream protein: Rack1
Protein name: Small ribosomal subunit protein RACK1